One subsystem of Path2Models BMID000000142146, a genome-scale metabolic model of Thiomonas sp. (strain 3As): 17 reactions and 10 genes.
The model assigns no subsystems; reactions are grouped by the KEGG pathway of their KEGG reaction, so a group may be only a fragment of its pathway. Arrows are two-way because the pipeline did not curate directions.

- H(+) + S-adenosyl-L-homocysteine + 2-Polyprenyl-6-methoxyphenol <=> S-adenosyl-L-methionine + 2-Polyprenyl-6-hydroxyphenol in the intracellular. S-adenosyl-L-methionine:3-polyprenylcatechol 1-O-methyltransferase (EC 2.1.1.222), encoded by ubiG [THI_1914].
- H2O + NADP(+) + 2-Polyprenyl-6-hydroxyphenol <=> H(+) + dioxygen + 2-Polyprenylphenol + NADPH in the intracellular. 2-polyprenylphenol,NADPH:oxygen oxidoreductase (6-hydroxylating), encoded by ubiB [THI_2557].
- H(+) + 4-Hydroxy-3-polyprenylbenzoate <=> CO(2) + 2-Polyprenylphenol in the intracellular. 4-hydroxy-3-polyprenylbenzoate carboxy-lyase (EC 4.1.1.-), encoded by ubiD [THI_0907] or THI_RS13995 [THI_3034].
- H(+) + 4-hydroxy-3-octaprenylbenzoate <=> CO(2) + 2-octaprenylphenol in the intracellular. 3-octaprenyl-4-hydroxybenzoate carboxy-lyase (EC 4.1.1.-), encoded by ubiD [THI_0907] or THI_RS13995 [THI_3034].
- 3-(all-trans-octaprenyl)benzene-1,2-diol + H2O + NADP(+) <=> H(+) + 2-octaprenylphenol + dioxygen + NADPH in the intracellular. R04987 (EC 1.14.13.-), encoded by ubiB [THI_2557].
- CO(2) + homogentisate <=> 3-(4-hydroxyphenyl)pyruvate + dioxygen in the intracellular. 4-Hydroxyphenylpyruvate:oxygen oxidoreductase (hydroxylating,decarboxylating) (EC 1.13.11.27), encoded by hppD [THI_1260].
- 2-oxoglutarate + L-tyrosine zwitterion <=> 3-(4-hydroxyphenyl)pyruvate + L-glutamate in the intracellular. L-tyrosine:2-oxoglutarate aminotransferase (EC 2.6.1.1, 2.6.1.5, 2.6.1.57, 2.6.1.9), encoded by hisC [THI_1114] or hisC [THI_2304] or THI_RS10475 [THI_2281].
- H(+) + 2-methoxy-6-(all-trans-octaprenyl)phenol + S-adenosyl-L-homocysteine <=> S-adenosyl-L-methionine + 3-(all-trans-octaprenyl)benzene-1,2-diol in the intracellular. S-adenosyl-L-methionine:3-(all-trans-octaprenyl)benzene-1,2-diol 2-O-methyltransferase (EC 2.1.1.222, 2.1.1.64), encoded by ubiG [THI_1914].
- S-adenosyl-L-homocysteine + Ubiquinone <=> S-adenosyl-L-methionine + 2-Polyprenyl-3-methyl-5-hydroxy-6-methoxy-1,4-benzoquinone in the intracellular. R08781 (EC 2.1.1.114, 2.1.1.64), encoded by ubiG [THI_1914].
- H(+) + S-adenosyl-L-homocysteine + Ubiquinone-8 <=> S-adenosyl-L-methionine + 5-hydroxy-6-methoxy-3-methyl-2-octaprenyl-1,4-benzoquinone in the intracellular. R05614 (EC 2.1.1.64), encoded by ubiG [THI_1914].
- H(+) + Phylloquinone + S-adenosyl-L-homocysteine <=> S-adenosyl-L-methionine + demethylphylloquinone in the intracellular. R06859 (EC 2.1.1.163), encoded by ubiE [THI_2554].
- H(+) + S-adenosyl-L-homocysteine + Menaquinone <=> S-adenosyl-L-methionine + 2-Demethylmenaquinone in the intracellular. S-adenosyl-L-methione:demethylmenaquinone methyltransferase (EC 2.1.1.163), encoded by ubiE [THI_2554].
- S-adenosyl-L-homocysteine + 2-Polyprenyl-3-methyl-6-methoxy-1,4-benzoquinone <=> S-adenosyl-L-methionine + 2-Polyprenyl-6-methoxy-1,4-benzoquinone in the intracellular. R08774 (EC 2.1.1.201), encoded by ubiE [THI_2554].
- H(+) + S-adenosyl-L-homocysteine + 2-Octaprenyl-3-methyl-6-methoxy-1,4-benzoquinone <=> S-adenosyl-L-methionine + 6-methoxy-2-octaprenyl-1,4-benzoquinone in the intracellular. methyltransferase (EC 2.1.1.163, 2.1.1.201), encoded by ubiE [THI_2554].
- 4-hydroxybenzoate + pyruvate <=> chorismate(2-) in the intracellular. chorismate pyruvate-lyase (4-hydroxybenzoate-forming) (EC 4.1.3.40), encoded by THI_RS16090 [THI_3490].
- H(+) + diphosphate(3-) + 4-Hydroxy-3-polyprenylbenzoate <=> 4-hydroxybenzoate + all-trans-Polyprenyl diphosphate in the intracellular. Polyisopentenylpyrolinate:4-hydroxybenzoate nonaprenyltransferase (EC 2.5.1.-, 2.5.1.39), encoded by ubiA [THI_1030].
- 4-hydroxybenzoate + all-trans-Octaprenyl diphosphate <=> diphosphate(3-) + 4-hydroxy-3-octaprenylbenzoate in the intracellular. all-trans-octaprenyl-diphosphate:4-hydroxybenzoate 3-octaprenyltransferase (EC 2.5.1.-, 2.5.1.39), encoded by ubiA [THI_1030].

Subsystem: Ubiquinone and other terpenoid-quinone biosynthesis